Porphyrin metabolism - Vanessa cardui (painted lady)
KEGG pathway vcd00860
Organism: Vanessa cardui (painted lady) (Eukaryotes > Animals > Insects > Lepidoptera)
The steps and any description are KEGG's general ones. This genome's genes are matched to them by orthology.
Class: Metabolism > Metabolism of cofactors and vitamins

[Heme biosynthesis, animals and fungi, glycine => heme (module M00868, complete in this genome)]
1. Glycine => 5-Aminolevulinate. Succinyl-CoA + Glycine <=> 5-Aminolevulinate + CoA + CO2 (R00830, EC 2.3.1.37). Catalysed by 5-aminolevulinate synthase: Alas (124532252).
2. 5-Aminolevulinate => Porphobilinogen. 2 5-Aminolevulinate <=> Porphobilinogen + 2 H2O (R00036, EC 4.2.1.24). Catalysed by porphobilinogen synthase: 124537915.
3. Porphobilinogen => Hydroxymethylbilane. 4 Porphobilinogen + H2O <=> Hydroxymethylbilane + 4 Ammonia (R00084, EC 2.5.1.61). Catalysed by hydroxymethylbilane synthase: l(3)02640 (124540757).
4. Hydroxymethylbilane => Uroporphyrinogen III. Hydroxymethylbilane <=> Uroporphyrinogen III + H2O (R03165, EC 4.2.1.75). Catalysed by uroporphyrinogen-III synthase: Uros1 (124537493).
5. Uroporphyrinogen III => Coproporphyrinogen III. Uroporphyrinogen III <=> Coproporphyrinogen III + 4 CO2 (R03197, EC 4.1.1.37). Catalysed by uroporphyrinogen decarboxylase: Urod (124544167).
6. Coproporphyrinogen III => Protoporphyrinogen IX. Coproporphyrinogen III + Oxygen <=> Protoporphyrinogen IX + 2 CO2 + 2 H2O (R03220, EC 1.3.3.3). Catalysed by coproporphyrinogen III oxidase: Coprox (124543741).
7. Protoporphyrinogen IX => Protoporphyrin. Protoporphyrinogen IX + 3 Oxygen <=> Protoporphyrin + 3 Hydrogen peroxide (R03222, EC 1.3.3.4). Catalysed by protoporphyrinogen/coproporphyrinogen III oxidase: Ppox (124532356).
8. Protoporphyrin => Heme. Protoporphyrin + Fe2+ <=> Heme + 2 H+ (R00310, EC 4.98.1.1). Catalysed by protoporphyrin/coproporphyrin ferrochelatase: FeCH (124542310).

[Heme biosynthesis, bacteria, glutamyl-tRNA => coproporphyrin III => heme (module M00926, partly present)]
1. L-Glutamyl-tRNA(Glu) => (S)-4-Amino-5-oxopentanoate. Reaction R04109. No gene is listed for this step.
2. (S)-4-Amino-5-oxopentanoate => 5-Aminolevulinate. Reaction R02272. No gene is listed for this step.
3. 5-Aminolevulinate => Porphobilinogen. Reaction R00036 (124537915), as in step 2 of module M00868.
4. Porphobilinogen => Hydroxymethylbilane. Reaction R00084 (l(3)02640), as in step 3 of module M00868.
5. Hydroxymethylbilane => Uroporphyrinogen III. Reaction R03165 (Uros1), as in step 4 of module M00868.
6. Uroporphyrinogen III => Coproporphyrinogen III. Reaction R03197 (Urod), as in step 5 of module M00868.
7. Coproporphyrinogen III => Coproporphyrin III. Coproporphyrinogen III + 3 Oxygen <=> Coproporphyrin III + 3 Hydrogen peroxide (R04178, EC 1.3.3.15). Catalysed by protoporphyrinogen/coproporphyrinogen III oxidase: Ppox.
8. Coproporphyrin III => Fe-coproporphyrin III. Fe-coproporphyrin III + 2 H+ <=> Coproporphyrin III + Fe2+ (R11329, EC 4.99.1.9). Catalysed by protoporphyrin/coproporphyrin ferrochelatase: FeCH.
9. Fe-coproporphyrin III => Heme. Reaction R11522. No gene is listed for this step.

[Further reactions]
  L-Glutamate => L-Glutamyl-tRNA(Glu). tRNA(Glu) + L-Glutamate + ATP <=> L-Glutamyl-tRNA(Glu) + Diphosphate + AMP (R05578, EC 6.1.1.17). Catalysed by glutamyl-tRNA synthetase: GluRS-m (124541545); bifunctional glutamyl/prolyl-tRNA synthetase: GluProRS (124538652).
  Uroporphyrinogen I => Coproporphyrinogen I. Uroporphyrinogen I <=> Coproporphyrinogen I + 4 CO2 (R04972, EC 4.1.1.37). Catalysed by uroporphyrinogen decarboxylase: Urod.
  Heme <=> Biliverdin + Fe2+. Heme + 3 [Reduced NADPH---hemoprotein reductase] + 3 Oxygen <=> Biliverdin + CO + Fe2+ + 3 [Oxidized NADPH---hemoprotein reductase] + 3 H2O (R00311, EC 1.14.14.18). Catalysed by heme oxygenase 2: Ho (124539452).
  Fe2+ => Fe3+. Oxygen + 4 Fe2+ + 4 H+ <=> 4 Fe3+ + 2 H2O (R00078, EC 1.16.3.1). Catalysed by ferritin heavy chain: Fer1HCH (124541404); frataxin: fh (124532493).
  Biliverdin => Bilirubin. Bilirubin + NAD+ <=> Biliverdin + NADH + H+ (R02391, EC 1.3.1.24). Catalysed by biliverdin reductase / flavin reductase: 124538436.
  Bilirubin => Bilirubin beta-diglucuronide. 2 UDP-glucuronate + Bilirubin <=> 2 UDP + Bilirubin beta-diglucuronide (R02389, EC 2.4.1.17). Catalysed by glucuronosyltransferase: 124541579, 124541580, Ugt2 (124538318), UGT47A1 (124538576), 124531682, 124532056, UGT48C1 (124533588), 124538789, 124538790, 124533894, 124538917, 124538919, 124538927, 124538969, 124539079, 124539080, 124539157, 124539158, 124539159, 124539187, 124539188, 124539189, 124539196, 124539251, 124539252, 124539253, 124539254, 124539290, 124539297, 124539298, 124539299, 124539301, 124539316, 124539317, 124539335, 124539351, 124539364, 124539400, UGT39B1 (124534435), 124540219, UGT44A1 (124535499), 124535500, 124535501, UGT42A1 (124535502), 124541543.
  Bilirubin beta-diglucuronide => D-Urobilinogen. Bilirubin beta-diglucuronide + 2 H2O + 3 Reduced acceptor <=> D-Urobilinogen + 2 D-Glucuronate + 3 Acceptor (R04979, EC 3.2.1.31). Catalysed by beta-glucuronidase: 124534319.
  Biliverdin => Bilirubin. Bilirubin + NADP+ <=> Biliverdin + NADPH + H+ (R02393, EC 1.3.1.24). Catalysed by biliverdin reductase / flavin reductase: 124538436.
  Heme => Cytochrome c. Cytochrome c <=> Apocytochrome c + Heme (R02480, EC 4.4.1.17). Catalysed by cytochrome c heme-lyase: Cchl (124530274).
  Heme => Heme O. Heme + H2O + trans,trans-Farnesyl diphosphate <=> Heme O + Diphosphate (R07411, EC 2.5.1.141). Catalysed by heme o synthase: Cox10 (124533474).
  Heme O => Heme A. Heme O + H2O + 2 Acceptor <=> Heme A + 2 Reduced acceptor (R07412, EC 1.17.99.9). Catalysed by heme a synthase: 124543769.

[Modules complete in this genome]
  Heme biosynthesis, animals and fungi, glycine => heme (M00868)
